EMBL GEMs Bartonella henselae str Houston 1: Arginine and proline metabolism
Organism: Bartonella henselae str Houston 1
15 reactions and 12 genes.
The model file names no subsystems; reactions are grouped by the subsystem or pathway that their identifiers have in BiGG, VMH, KEGG or MetaCyc, so a group may be only a fragment of its pathway.

- 4-Aminobutanoate + 2-Oxoglutarate => L-Glutamate + Succinic semialdehyde in the cytosol. 4-aminobutyrate transaminase (EC 2.6.1.19), encoded by K8O99_RS08020.
- Acetyl-CoA + L-Glutamate => N-Acetyl-L-glutamate + CoA + H+ in the cytosol. N-acetylglutamate synthase (EC 2.3.1.1), encoded by argJ.
- N-Acetyl-L-glutamate + ATP => N-Acetyl-L-glutamyl 5-phosphate + ADP in the cytosol. Acetylglutamate kinase (EC 2.7.2.8), encoded by argB.
- N-Acetyl-L-glutamate 5-semialdehyde + NADP+ + Phosphate <=> N-Acetyl-L-glutamyl 5-phosphate + H+ + NADPH in the cytosol. N-acetyl-g-glutamyl-phosphate reductase (EC 1.2.1.38), encoded by argC.
- N2-Acetyl-L-ornithine + 2-Oxoglutarate <=> N-Acetyl-L-glutamate 5-semialdehyde + L-Glutamate in the cytosol. Acetylornithine transaminase (EC 2.6.1.11), encoded by K8O99_RS08020.
- ATP + L-Glutamate => ADP + L-Glutamate 5-phosphate in the cytosol. Glutamate 5-kinase (EC 2.7.2.11), encoded by proB.
- L-Glutamate 5-phosphate + H+ + NADPH => L-Glutamate 5-semialdehyde + NADP+ + Phosphate in the cytosol. Glutamate-5-semialdehyde dehydrogenase (EC 1.2.1.41), encoded by K8O99_RS00045.
- L-Glutamate 5-semialdehyde => 1-Pyrroline-5-carboxylate + H+ + H2O in the cytosol. L-glutamate 5-semialdehyde dehydratase (spontaneous), spontaneous (no gene).
- 1-Pyrroline-5-carboxylate + 2 H+ + NADPH => NADP+ + L-Proline in the cytosol. Pyrroline-5-carboxylate reductase (EC 1.5.1.2), no gene assigned.
- H2O + NADP+ + Succinic semialdehyde => 2 H+ + NADPH + Succinate in the cytosol. Succinate-semialdehyde dehydrogenase (NADP) (EC 1.2.1.79), encoded by WP_011180320.1.
- N2-Acetyl-L-ornithine + H2O => Acetate + Ornithine in the cytosol. Acetylornithine deacetylase (EC 3.5.1.16), no gene assigned.
- H+ + Ornithine => CO2 + Putrescine in the cytosol. Ornithine Decarboxylase (EC 4.1.1.17), encoded by K8O99_RS05425.
- 2-Oxoglutarate + Ornithine => L-Glutamate + L-Glutamate 5-semialdehyde in the cytosol. Ornithine transaminase (EC 2.6.1.13), encoded by K8O99_RS08020.
- H2O + L-Prolinylglycine => Glycine + L-Proline in the cytosol. Aminopeptidase (pro-gly), encoded by K8O99_RS00270 or pepN.
- 2 ATP + L-Glutamine + H2O + Bicarbonate => 2 ADP + Carbamoyl phosphate + L-Glutamate + 2 H+ + Phosphate in the cytosol. Carbamoyl-phosphate synthase (glutamine-hydrolysing) (EC 6.3.5.5), encoded by carA or carB or (carA and carB).

Genes: K8O99_RS08020, argB, argJ, argC, K8O99_RS00270, pepN, carA, carB, K8O99_RS00045, proB, K8O99_RS05425, WP_011180320.1